Purine synthesis in Bacillus halotolerans RRC 101
Subsystem of AGORA2 Bacillus halotolerans RRC 101, a genome-scale metabolic model of Bacillus halotolerans RRC 101, version 2.01. It holds 12 reactions and 21 genes.

- N6-(1,2-Dicarboxyethyl)-AMP ⇌ AMP + Fumarate in the cytosol. adenylsuccinate lyase (EC 4.3.2.2), encoded by (L236_RS0102535 or WP_024120441.1) or (L236_RS0102535 or WP_024120441.1).
- (S)-2-[5-Amino-1-(5-phospho-D-ribosyl)imidazole-4-carboxamido]succinate ⇌ 5-Amino-1-(5-Phospho-D-ribosyl)imidazole-4-carboxamide + Fumarate in the cytosol. adenylosuccinate lyase (EC 4.3.2.2), encoded by (L236_RS0102535 or WP_024120441.1) or (L236_RS0102535 or WP_024120441.1).
- 10-Formyltetrahydrofolate + 5-Amino-1-(5-Phospho-D-ribosyl)imidazole-4-carboxamide ⇌ 5-Formamido-1-(5-phospho-D-ribosyl)imidazole-4-carboxamide + 5,6,7,8-Tetrahydrofolate in the cytosol. Phosphoribosylaminoimidazolecarboxamide Formyltransferase (EC 2.1.2.3), encoded by L236_RS0102575 and L236_RS0102575.
- H2O + IMP ⇌ 5-Formamido-1-(5-phospho-D-ribosyl)imidazole-4-carboxamide in the cytosol. IMP Cyclohydrolase (EC 2.1.2.3, 3.5.4.10), encoded by L236_RS0102575 and L236_RS0102575.
- L-glutamine + H2O + 5-Phospho-alpha-D-ribose 1-diphosphate → L-glutamate + Diphosphate + 5-Phospho-beta-D-ribosylamine in the cytosol. Glutamine Phosphoribosyldiphosphate Amidotransferase (EC 2.4.2.14), encoded by (L236_RS0102560 or WP_024120445.1) or (WP_024121861.1 or L236_RS0110875).
- ATP + Glycine + 5-Phospho-beta-D-ribosylamine → ADP + N1-(5-Phospho-D-ribosyl)glycinamide + H+ + phosphate in the cytosol. phosphoribosylglycinamide synthetase (EC 6.3.4.13), encoded by WP_024120449.1 or L236_RS0102580.
- 10-Formyltetrahydrofolate + N1-(5-Phospho-D-ribosyl)glycinamide → N2-Formyl-N1-(5-phospho-D-ribosyl)glycinamide + H+ + 5,6,7,8-Tetrahydrofolate in the cytosol. phosphoribosylglycinamide formyltransferase, irreversible (EC 2.1.2.2), encoded by (L236_RS0102570 or WP_024120447.1) or (WP_024120447.1 or L236_RS0102570).
- ATP + N2-Formyl-N1-(5-phospho-D-ribosyl)glycinamide + L-glutamine + H2O → ADP + 2-(Formamido)-N1-(5-phospho-D-ribosyl)acetamidine + L-glutamate + H+ + phosphate in the cytosol. Phosphoribosylformylglycinamidine Synthase (EC 6.3.5.3), encoded by L236_RS0102550 and L236_RS0102545 and L236_RS0102555.
- ATP + 2-(Formamido)-N1-(5-phospho-D-ribosyl)acetamidine → ADP + 5-amino-1-(5-phospho-D-ribosyl)imidazole + 2 H+ + phosphate in the cytosol. phosphoribosylaminoimidazole synthase (EC 6.3.3.1), encoded by (L236_RS0102565 or WP_024120446.1) or (WP_024120446.1 or L236_RS0102565).
- 5-amino-1-(5-phospho-D-ribosyl)imidazole + ATP + Bicarbonate → 5-amino-1-(5-phospho-D-ribosyl)imidazole-4-carboxylate + ADP + H+ + phosphate in the cytosol. Phosphoribosylaminoimidazole carboxylase (EC 4.1.1.21), encoded by L236_RS0102525 and L236_RS0102530.
- 5-amino-1-(5-phospho-D-ribosyl)imidazole-4-carboxylate + L-aspartate + ATP → (S)-2-[5-Amino-1-(5-phospho-D-ribosyl)imidazole-4-carboxamido]succinate + ADP + H+ + phosphate in the cytosol. phosphoribosylaminoimidazolesuccinocarboxamide synthase (EC 6.3.2.6), encoded by L236_RS0102540 or (WP_024120446.1 or L236_RS0102565).
- ATP + Formate + N1-(5-Phospho-D-ribosyl)glycinamide → ADP + N2-Formyl-N1-(5-phospho-D-ribosyl)glycinamide + H+ + phosphate in the cytosol. GAR transformylase-T (EC 2.1.2.-), encoded by WP_024120061.1 or L236_RS0100300.

Genes: L236_RS0102535, WP_024120441.1, L236_RS0102575, L236_RS0102525, L236_RS0102530, L236_RS0102570, WP_024120447.1, WP_024120061.1, L236_RS0100300, L236_RS0102560, WP_024120445.1, WP_024121861.1, L236_RS0110875, WP_024120449.1, L236_RS0102580, L236_RS0102565, WP_024120446.1, L236_RS0102540, L236_RS0102550, L236_RS0102545, L236_RS0102555